A KEGG organism pathway
Organism: Rhodopseudomonas sp. BAL398 (Prokaryotes > Bacteria > Alphaproteobacteria > Rhodopseudomonas)
Derived from the reference map by orthology, which does not show that the pathway is active here.
Only part of this genome's gene assignments is listed here.

## Genes
- dnaK (RBJ75_20365): molecular chaperone DnaK [K04043]
- groL (RBJ75_09170): chaperonin GroEL [K04077; EC 5.6.1.7]
- groL (RBJ75_25390): chaperonin GroEL [K04077; EC 5.6.1.7]
- htpG (RBJ75_18575): molecular chaperone HtpG [K04079]

This pathway is Integrated stress response (ISR) signaling pathway - Rhodopseudomonas sp. BAL398.
KEGG pathway rhol04156
Class: Cellular Processes > Cell growth and death
